2126346.6 (emmamglass/ProbioticsAndWomensHealth): Caffeine metabolism
Organism: Peterkaempfera bronchialis
8 reactions and 1 gene.
The model file names no subsystems; reactions are grouped by the subsystem or pathway that their identifiers have in BiGG, VMH, KEGG or MetaCyc, so a group may be only a fragment of its pathway.
The model names genes by KEGG entries, such as pcaf:DSC91_007649. These are probably homologs, not this organism's own genes.

- 1-Methylxanthine + NADPH + O2 + H+ -> H2O + NADP + Formaldehyde + XAN in the cytosol. rxn07760 (EC 1.13.12.-), encoded by pcaf:DSC91_007649.
- Caffeine + NADPH + O2 + H+ -> Theobromine + H2O + NADP + Formaldehyde in the cytosol. rxn07746 (EC 1.13.12.-), encoded by pcaf:DSC91_007649.
- Theophylline + NADH + O2 + H+ -> 3-Methylxanthine + H2O + NAD + Formaldehyde in the cytosol. rxn07763 (EC 1.13.12.-), encoded by pcaf:DSC91_007649.
- NADH + O2 + H+ + Caffeine -> H2O + NAD + Formaldehyde + Theobromine in the cytosol. rxn07745 (EC 1.13.12.-, 1.14.13.178), encoded by pcaf:DSC91_007649.
- NADPH + O2 + H+ + Theophylline -> H2O + NADP + Formaldehyde + 3-Methylxanthine in the cytosol. rxn07764 (EC 1.13.12.-), encoded by pcaf:DSC91_007649.
- Paraxanthine + NADH + O2 + H+ -> 7-Methylxanthine + H2O + NAD + Formaldehyde in the cytosol. rxn07747 (EC 1.13.12.-), encoded by pcaf:DSC91_007649.
- NADH + O2 + H+ + 1-Methylxanthine -> H2O + NAD + Formaldehyde + XAN in the cytosol. rxn07759 (EC 1.13.12.-), encoded by pcaf:DSC91_007649.
- NADPH + O2 + H+ + Paraxanthine -> H2O + NADP + Formaldehyde + 7-Methylxanthine in the cytosol. rxn07748 (EC 1.13.12.-), encoded by pcaf:DSC91_007649.